Pyruvate fermentation to lactate in Tabrizicola piscis

Class: Fermentation. Proteins placed by automatic annotation (unreviewed entries).

Sub-pathway: (S)-lactate from pyruvate
Step 1 of 1: L-lactate dehydrogenase (EC 1.1.1.27). Genes: ldh (EI545_16835, A0A3S8U9V1)
  (S)-lactate + NAD(+) = pyruvate + NADH + H(+) [RHEA:23444]
